Protoheme biosynthesis in Helicobacter saguini

Class: Porphyrin-containing compound metabolism. Proteins placed by automatic annotation (unreviewed entries).

Sub-pathway: protoheme from protoporphyrin-IX
Step 1 of 1: protoporphyrin ferrochelatase (EC 4.98.1.1); coproporphyrin ferrochelatase (EC 4.99.1.9). Genes: hemH (LS64_002050, A0A347VN93)
  heme b + 2 H(+) = protoporphyrin IX + Fe(2+) [RHEA:22584]
  Fe-coproporphyrin III + 2 H(+) = coproporphyrin III + Fe(2+) [RHEA:49572]
